Organism: Cronobacter turicensis z3032. Proteins placed by automatic annotation (unreviewed entries).

Sub-pathway: AMP from IMP
Step 1 of 2: adenylosuccinate synthase (EC 6.3.4.4). Genes: purA (Ctu_36820, C9Y171)
  IMP + L-aspartate + GTP = N(6)-(1,2-dicarboxyethyl)-AMP + GDP + phosphate + 2 H(+) [RHEA:15753]
Step 2 of 2: adenylosuccinate lyase (EC 4.3.2.2). Genes: purB (Ctu_17080, C9Y1L8)
  (2S)-2-[5-amino-1-(5-phospho-beta-D-ribosyl)imidazole-4-carboxamido]succinate = 5-amino-1-(5-phospho-beta-D-ribosyl)imidazole-4-carboxamide + fumarate [RHEA:23920]
  N(6)-(1,2-dicarboxyethyl)-AMP = fumarate + AMP [RHEA:16853]

Pathway: AMP biosynthesis via de novo pathway (purine metabolism) in Cronobacter turicensis z3032.
